phaeogem Undaria pinnatifida: serotonin degradation
Organism: Undaria pinnatifida
7 reactions and 51 genes.

1. serotonin sulfotransferase (RXN-10777)
   serotonin + 3'-phosphoadenylyl-sulfate => adenosine 3',5'-bisphosphate + serotonin O-sulfate + H+  (cytosol)
   Genes: (UNPIN1436CG0030 and UNPIN1138CG0040 and UNPIN1436CG0010 and UNPIN2973CG0020 and UNPIN1615CG0020) or (UNPIN0245CG0030) or (UNPIN0090CG0320) or (UNPIN0748CG0010 and UNPIN1112CG0020)

2. 5-Hydroxytryptamine:oxygen (RXN-10778)
   serotonin + dioxygen + H2O => 5-hydroxyindole acetaldehyde + ammonium + hydrogen peroxide  (cytosol)
   Genes: UNPIN0026CG0130

3. RXN-10779
   L-cysteine + 5-hydroxyindole acetaldehyde <=> 5-hydroxyindole thiazolidine carboxylate + H2O + H+  (cytosol)

4. 5-Hydroxyindoleacetaldehyde:NAD+ oxidoreductase (RXN-10780)
   5-hydroxyindole acetaldehyde + NAD+ + H2O => 5-hydroxyindole acetate + NADH + 2 H+  (cytosol)
   Genes: (UNPIN0571CG0070) or (UNPIN0017CG0270) or (UNPIN1082CG0020 and UNPIN0093CG0010) or (UNPIN1322CG0080) or (UNPIN0266CG0050) or (UNPIN0272CG0170) or (UNPIN0301CG0030) or (UNPIN1122CG0080) or (UNPIN0031CG0550) or (UNPIN1050CG0010) or (UNPIN2640CG0030 and UNPIN1050CG0010 and UNPIN2640CG0020 and UNPIN1122CG0080)

5. 5-hydroxytryptophol dehydrogenase (RXN-10781)
   5-hydroxyindole acetaldehyde + NADH + H+ => 5-hydroxytryptophol + NAD+  (cytosol)
   Genes: (UNPIN2812CG0010 and UNPIN1120CG0040) or (UNPIN0018CG0230) or (UNPIN0280CG0070) or (UNPIN0460CG0010) or (UNPIN0566CG0030)

6. 5-hydroxytryptophol sulfotransferase (RXN-10782)
   5-hydroxytryptophol + 3'-phosphoadenylyl-sulfate => adenosine 3',5'-bisphosphate + H+ + 5-hydroxytryptophol sulfate  (cytosol)
   Genes: (UNPIN1436CG0030 and UNPIN1138CG0040 and UNPIN1436CG0010 and UNPIN2973CG0020 and UNPIN1615CG0020) or (UNPIN0245CG0030) or (UNPIN0090CG0320) or (UNPIN0748CG0010 and UNPIN1112CG0020)

7. 5-hydroxytryptophol UDP-glucuronosyltransferase (RXN-10784)
   UDP-α-D-glucuronate + 5-hydroxytryptophol => 5-hydroxytryptophol glucuronide + UDP + H+  (cytosol)
   Genes: (UNPIN2327CG0010) or (UNPIN2490CG0010) or (UNPIN0046CG0040) or (UNPIN0707CG0050) or (UNPIN1032CG0100 and UNPIN1032CG0080) or (UNPIN0652CG0010 and UNPIN0438CG0170) or (UNPIN0337CG0020) or (UNPIN0300CG0090) or (UNPIN2493CG0020) or (UNPIN0337CG0110) or (UNPIN0525CG0140) or (UNPIN0300CG0070) or (UNPIN0699CG0070) or (UNPIN2073CG0010) or (UNPIN0300CG0060) or (UNPIN0091CG0110) or (UNPIN0005CG0690) or (UNPIN0180CG0280) or (UNPIN0300CG0070 and UNPIN0300CG0090 and UNPIN0257CG0090 and UNPIN0300CG0060) or (UNPIN0110CG0170)